Gut microbiome atlas model msp_0576: Sulfur metabolism
Organism: unclassified Roseburia (metagenomic species pangenome msp_0576)
3 reactions.
The model file names no subsystems; reactions are grouped by the subsystem or pathway that their identifiers have in BiGG, VMH, KEGG or MetaCyc, so a group may be only a fragment of its pathway.

- H2O + 3-phosphoadenylylsulfate => Phosphate + H+ + APS in the cytosol. 3'-Phospho-5'-adenylyl sulfate 3'(2')-phosphohydrolase (EC 3.1.3.7), no gene assigned.
- H2O + O2 + S => H+ + Sulfite in the cytosol. Sulfur:oxygen oxidoreductase (EC 1.13.11.18), no gene assigned.
- H2O + O2 + Sulfite => H2O2 + Sulfate + H+ in the cytosol. Sulfite:oxygen oxidoreductase (EC 1.8.3.1), no gene assigned.